A KEGG organism pathway
Organism: Parasteatoda tepidariorum (common house spider) (Eukaryotes > Animals > other Arthropods > Chelicerates)
Derived from the reference map by orthology, which does not show that the pathway is active here.

[Genes]
- E(z) (107455687): histone-lysine N-methyltransferase E(z) [K11430; EC 2.1.1.356]
- 107453150: polycomb protein eed-A [K11462]
- Su(z)12 (107447035): polycomb protein suz12 isoform X1 [K11463]
- Caf1-55 (107456267): histone-binding protein RBBP4 [K10752]
- 107454288: metal-response element-binding transcription factor 2 [K11485]
- 107439618: uncharacterized protein isoform X2 [K17452]
- 107442078: zinc finger protein jing isoform X1 [K17452]
- 107456460: uncharacterized protein [K11478]
- caly (107447152): ubiquitin carboxyl-terminal hydrolase BAP1 [K08588; EC 3.4.19.12]
- Asx (107441205): putative Polycomb group protein ASXL2 [K11471]
- sxc (107442002): UDP-N-acetylglucosamine--peptide N-acetylglucosaminyltransferase 110 kDa subunit isoform X1 [K09667; EC 2.4.1.255]
- Hcf (107438051): host cell factor 1 [K14966]
- 107454734: transcriptional repressor protein YY1 isoform X2 [K09201]
- 107457488: transcriptional repressor protein YY1 [K09201]
- 107441856: serine-rich adhesin for platelets [K23219]
- 107443000: forkhead box protein K1 isoform X1 [K09404]
- 107449731: forkhead box protein K1 isoform X1 [K09404]
- Sce (107444625): E3 ubiquitin-protein ligase RING2 [K10695; EC 2.3.2.27]
- 107456349: polycomb complex protein BMI-1 [K11459]
- 107449739: polycomb group protein Pc [K11455]
- 107443532: polyhomeotic-proximal chromatin protein [K11456]
- 107444261: polyhomeotic-like protein 2 [K11456]
- 107446961: polyhomeotic-like protein 2 isoform X1 [K11458]
- Scm (107453374): polycomb protein SCMH1 isoform X1 [K11461]
- 107438852: aurora kinase [K11479; EC 2.7.11.1]

This pathway is Polycomb repressive complex - Parasteatoda tepidariorum (common house spider).
KEGG pathway ptep03083
Class: Genetic Information Processing > Chromosome
